Riboflavin biosynthesis in Demequina mangrovi

Class: Cofactor biosynthesis. Proteins placed by automatic annotation (unreviewed entries).

Sub-pathway: 2-hydroxy-3-oxobutyl phosphate from D-ribulose 5-phosphate
Step 1 of 1: 3,4-dihydroxy-2-butanone-4-phosphate synthase (EC 4.1.99.12); GTP cyclohydrolase II (EC 3.5.4.25). Genes: ribA (SAMN05421637_0198, A0A1H6U4S6)
  D-ribulose 5-phosphate = (2S)-2-hydroxy-3-oxobutyl phosphate + formate + H(+) [RHEA:18457]
  GTP + 4 H2O = 2,5-diamino-6-hydroxy-4-(5-phosphoribosylamino)-pyrimidine + formate + 2 phosphate + 3 H(+) [RHEA:23704]

Sub-pathway: 5-amino-6-(D-ribitylamino)uracil from GTP
Step 1 of 4: GTP cyclohydrolase II (EC 3.5.4.25). Genes: SAMN05421637_0392 (A0A1H6UG74)
  GTP + 4 H2O = 2,5-diamino-6-hydroxy-4-(5-phosphoribosylamino)-pyrimidine + formate + 2 phosphate + 3 H(+) [RHEA:23704]
Step 2 of 4: diaminohydroxyphosphoribosylaminopyrimidine deaminase (EC 3.5.4.26); 5-amino-6-(5-phosphoribosylamino)uracil reductase (EC 1.1.1.193). Genes: SAMN05421637_0200 (A0A1H6TZN4)
  2,5-diamino-6-hydroxy-4-(5-phosphoribosylamino)-pyrimidine + H2O + H(+) = 5-amino-6-(5-phospho-D-ribosylamino)uracil + NH4(+) [RHEA:21868]
  5-amino-6-(5-phospho-D-ribitylamino)uracil + NADP(+) = 5-amino-6-(5-phospho-D-ribosylamino)uracil + NADPH + H(+) [RHEA:17845]

Sub-pathway: riboflavin from 2-hydroxy-3-oxobutyl phosphate and 5-amino-6-(D-ribitylamino)uracil
Step 1 of 2: 6,7-dimethyl-8-ribityllumazine synthase (EC 2.5.1.78). Genes: ribH (SAMN05421637_0197, A0A1H6U4P7)
  (2S)-2-hydroxy-3-oxobutyl phosphate + 5-amino-6-(D-ribitylamino)uracil = 6,7-dimethyl-8-(1-D-ribityl)lumazine + phosphate + 2 H2O + H(+) [RHEA:26152]
